Glycolate biosynthesis in Pseudomonas brassicacearum

Class: Organic acid metabolism. Proteins placed by automatic annotation (unreviewed entries).

Sub-pathway: glycolate from 2-phosphoglycolate
Step 1 of 1: phosphoglycolate phosphatase (EC 3.1.3.18). Genes: BK659_05305 (A0A423HB61), BK660_09140 (A0A423I9S8)
  2-phosphoglycolate + H2O = glycolate + phosphate [RHEA:14369]
